Fatty acid metabolism in Scleropages formosus

Class: Lipid metabolism. Proteins placed by automatic annotation (unreviewed entries).

Member: palmitoyl-CoA hydrolase (EC 3.1.2.2). Genes: acot11a (A0A8C9TJS3)
  hexadecanoyl-CoA + H2O = hexadecanoate + CoA + H(+) [RHEA:16645]
  tetradecanoyl-CoA + H2O = tetradecanoate + CoA + H(+) [RHEA:40119]
  dodecanoyl-CoA + H2O = dodecanoate + CoA + H(+) [RHEA:30135]
  butanoyl-CoA + H2O = butanoate + CoA + H(+) [RHEA:40111]
Member. Genes: acot11a (A0A8C9U3X8)
  butanoyl-CoA + H2O = butanoate + CoA + H(+) [RHEA:40111]
Other members. Genes: si:ch211-212o1.2 (A0A8C9RN62), peds1 (A0A8C9TGA6)
